L-valine biosynthesis in Mergibacter septicus

Class: Amino-acid biosynthesis. Proteins placed by automatic annotation (unreviewed entries).

Sub-pathway: L-valine from pyruvate
Step 1 of 4: acetolactate synthase (EC 2.2.1.6). Genes: ilvB (CEP48_03705, A0A8D4IWW5), CEP48_04815 (A0A8D4IXA8), CEP48_03700 (A0A8E3MFX9)
  2 pyruvate + H(+) = (2S)-2-acetolactate + CO2 [RHEA:25249]
Step 2 of 4: ketol-acid reductoisomerase (NADP(+)) (EC 1.1.1.86); ketol-acid reductoisomerase [NAD(P)(+)] (EC 1.1.1.383). Genes: ilvC (CEP48_03895, A0A8D4J205)
  (2R)-2,3-dihydroxy-3-methylbutanoate + NADP(+) = (2S)-2-acetolactate + NADPH + H(+) [RHEA:22068]
  (2R,3R)-2,3-dihydroxy-3-methylpentanoate + NADP(+) = (S)-2-ethyl-2-hydroxy-3-oxobutanoate + NADPH + H(+) [RHEA:13493]
Step 3 of 4: dihydroxy-acid dehydratase (EC 4.2.1.9). Genes: ilvD (CEP48_04805, A0A8E3MG12)
  (2R,3R)-2,3-dihydroxy-3-methylpentanoate = (S)-3-methyl-2-oxopentanoate + H2O [RHEA:27694]
  (2R)-2,3-dihydroxy-3-methylbutanoate = 3-methyl-2-oxobutanoate + H2O [RHEA:24809]
Step 4 of 4: branched-chain-amino-acid transaminase (EC 2.6.1.42). Genes: CEP48_05710 (A0A8E3MGF2)
  L-isoleucine + 2-oxoglutarate = (S)-3-methyl-2-oxopentanoate + L-glutamate [RHEA:24801]
  L-valine + 2-oxoglutarate = 3-methyl-2-oxobutanoate + L-glutamate [RHEA:24813]
  L-leucine + 2-oxoglutarate = 4-methyl-2-oxopentanoate + L-glutamate [RHEA:18321]
